Glycerol degradation via glycerol kinase pathway in Melaminivora suipulveris

Class: Polyol metabolism. Proteins placed by automatic annotation (unreviewed entries).

Sub-pathway: sn-glycerol 3-phosphate from glycerol
Step 1 of 1: glycerol kinase (EC 2.7.1.30). Genes: glpK (C6568_07080, A0A2R3QB85)
  glycerol + ATP = sn-glycerol 3-phosphate + ADP + H(+) [RHEA:21644]
